Organism: Tsukamurella conjunctivitidis. Proteins placed by automatic annotation (unreviewed entries).

Other members. Genes: pafA (FK530_14475, A0A5C5RYU2), pup (FK530_14445, A0A5C5S0Q5)

Pathway: proteasomal Pup-dependent pathway (protein degradation) in Tsukamurella conjunctivitidis.
